Gluconeogenesis in Enterococcus hermanniensis

Class: Carbohydrate biosynthesis. Proteins placed by automatic annotation (unreviewed entries).

Member: fructose-bisphosphatase (EC 3.1.3.11). Genes: fbp (RV04_GL001677, A0A1L8TNL1)
  beta-D-fructose 1,6-bisphosphate + H2O = beta-D-fructose 6-phosphate + phosphate [RHEA:11064]
Member: glucose-6-phosphate isomerase (EC 5.3.1.9). Genes: pgi (RV04_GL000635, A0A1L8TH24)
  alpha-D-glucose 6-phosphate = beta-D-fructose 6-phosphate [RHEA:11816]
Member: triose-phosphate isomerase (EC 5.3.1.1). Genes: tpiA (RV04_GL000543, A0A1L8TJ54)
  D-glyceraldehyde 3-phosphate = dihydroxyacetone phosphate [RHEA:18585]
Member: phosphoenolpyruvate carboxykinase (ATP) (EC 4.1.1.49). Genes: RV04_GL000885 (A0A1L8TQA4)
  oxaloacetate + ATP = phosphoenolpyruvate + ADP + CO2 [RHEA:18617]
Member: L-serine ammonia-lyase (EC 4.3.1.17). Genes: RV04_GL001784 (A0A1L8TPC1)
  L-serine = pyruvate + NH4(+) [RHEA:19169]
